Organism: Populus alba x Populus glandulosa

Ligands in cell-cell communication lists:
1. Pag.A11G000677.2.v3.1: listed by PlantPhoneDB; from orthologs

Receptor: Pag.A18G000448.1.v3.1